N(7)-methylguanine-tRNA biosynthesis in Alkalispirillum mobile

Class: tRNA modification. Proteins placed by automatic annotation (unreviewed entries).

Member: tRNA (guanine(46)-N(7))-methyltransferase (EC 2.1.1.33). Genes: trmB (DFR31_2670, A0A498C053)
  guanosine(46) in tRNA + S-adenosyl-L-methionine = N(7)-methylguanosine(46) in tRNA + S-adenosyl-L-homocysteine [RHEA:42708]
